Organism: Paxillus involutus ATCC 200175. Proteins placed by automatic annotation (unreviewed entries).

Sub-pathway: sulfite from sulfate
Step 2 of 3: adenylyl-sulfate kinase (EC 2.7.1.25). Genes: PAXINDRAFT_114852 (A0A0C9U9G9)
  adenosine 5'-phosphosulfate + ATP = 3'-phosphoadenylyl sulfate + ADP + H(+) [RHEA:24152]

Pathway: hydrogen sulfide biosynthesis (sulfur metabolism) in Paxillus involutus ATCC 200175.
